Organism: Carpinus fangiana
Source: MapMan bin assignment (PLAZA 5.0)

Genes assigned to this bin (4):
Cfa004524, Cfa012303, Cfa012304, Cfa018556

MapMan bin: Phytohormone action > abscisic acid > conjugation and degradation > abscisic acid hydroxylase
Identifier: 11.1.3.2
Parent bin: Phytohormone action > abscisic acid > conjugation and degradation
